EMBL GEMs Salipaludibacillus aurantiacus S9: Pyrimidine metabolism
Organism: Salipaludibacillus aurantiacus S9
5 reactions and 4 genes.
The model file names no subsystems; reactions are grouped by the subsystem or pathway that their identifiers have in BiGG, VMH, KEGG or MetaCyc, so a group may be only a fragment of its pathway.

1. DCMP deaminase (DCMPDA), EC 3.5.4.12
   DCMP + H+ + H2O <=> DUMP + Ammonium  (cytosol)
   Genes: WP_093047884.1

2. DCTP deaminase (DCTPD2), EC 3.5.4.13
   CTP + H+ + H2O => Ammonium + UTP  (cytosol)
   Genes: WP_093054425.1

3. Pyrimidine-nucleoside phosphorylase (cytosine) (PYNP1), EC 2.4.2.2
   Cytosine + Alpha-D-Ribose 1-phosphate => Cytidine + Phosphate  (cytosol)
   Genes: WP_093047204.1

4. ITP:cytidine 5'-phosphotransferase (ITCY), EC 2.7.1.48
   Cytidine + ITP => CMP + H+ + IDP  (cytosol)
   Genes: WP_093047987.1

5. Uridine kinase (ITP:Uridine) (URIK3), EC 2.7.1.48
   ITP + Uridine => H+ + IDP + UMP  (cytosol)
   Genes: WP_093047987.1